Organism: Trinickia dabaoshanensis. Proteins placed by automatic annotation (unreviewed entries).

Member: cellulose synthase (UDP-forming) (EC 2.4.1.12). Genes: C0Z18_29125 (A0A2N7VCU2)
  [(1->4)-beta-D-glucosyl](n) + UDP-alpha-D-glucose = [(1->4)-beta-D-glucosyl](n+1) + UDP + H(+) [RHEA:19929]
Other members. Genes: C0Z18_29155 (A0A2N7VCS7), C0Z18_29145 (A0A2N7VD01), C0Z18_04250 (A0A2N7VZI2)

Pathway: bacterial cellulose biosynthesis (glycan metabolism) in Trinickia dabaoshanensis.
